Type II secretion/Type IV pili in Rubripirellula lacrimiformis K22.7

Genome GCF_007741535.1 (Planctomycetota); 15 of 27 orthologous groups present.

- FimT, Type IV pilus assembly protein FimT or FimU (COG4970): K227x_RS08155 (WP_218933859.1, 160 aa), K227x_RS18155 (WP_315854314.1, 238 aa)
- GspD, Type II/type III secretion systems/type IV pilus secretin GspD/PulD/PilQ/YscC/InvG/EscC/HrcC,GspD/ SctC family (COG1450): K227x_RS07445 (WP_246146639.1, 1131 aa), K227x_RS18180 (WP_218933347.1, 1241 aa), K227x_RS24980 (WP_145174404.1, 395 aa), K227x_RS25530 (WP_145174662.1, 734 aa), K227x_RS27030 (WP_145175385.1, 795 aa), K227x_RS27495 (WP_218933586.1, 482 aa), K227x_RS27585 (WP_246146332.1, 1253 aa)
- GspE, Type II secretion system/type IV pilus assembly ATPase GspE/PulE/PilB (COG2804): K227x_RS10745 (WP_246146733.1, 422 aa), K227x_RS14570 (WP_145170528.1, 565 aa), K227x_RS18170 (WP_145171708.1, 561 aa), K227x_RS18600 (WP_145171842.1, 444 aa), K227x_RS20455 (WP_145172441.1, 572 aa), K227x_RS20465 (WP_145172445.1, 587 aa), K227x_RS21015 (WP_145172628.1, 620 aa), K227x_RS23585 (WP_145173671.1, 608 aa), K227x_RS23890 (WP_145173832.1, 416 aa), K227x_RS26960 (WP_145175345.1, 510 aa), K227x_RS28185 (WP_145175950.1, 581 aa)
- GspF, Type II secretion system/type IV pilus membrane platform protein GspF/PulF/PilC (COG1459): K227x_RS11310 (WP_145169592.1, 412 aa), K227x_RS11320 (WP_145169594.1, 333 aa), K227x_RS14575 (WP_145170530.1, 404 aa), K227x_RS18165 (WP_145171706.1, 406 aa), K227x_RS20450 (WP_145172439.1, 480 aa), K227x_RS23580 (WP_145173668.1, 431 aa), K227x_RS26955 (WP_145175342.1, 335 aa), K227x_RS27965 (WP_145175844.1, 346 aa), K227x_RS28190 (WP_145175953.1, 387 aa)
- GspL, Type II secretion system/type IV pilus alignment protein GspL/PulL/PilM (COG4972): K227x_RS07785 (WP_145168992.1, 582 aa), K227x_RS24005 (WP_145173894.1, 753 aa)
- GspM, Type II secretion system/type IV pilus alignment protein GspM/PulM/PilN (COG3166): K227x_RS25520 (WP_145174656.1, 512 aa)
- GspO, Type II secretion system/type IV prepilin peptidase GspO/PulO/PilD (COG1989): K227x_RS07200 (WP_218933834.1, 433 aa), K227x_RS27895 (WP_145175810.1, 401 aa)
- GspO, Type II secretion system/type IV prepilin peptidase GspO/PulO/PilD (COG2165): K227x_RS01275 (WP_145167714.1, 405 aa), K227x_RS01440 (WP_145167739.1, 367 aa), K227x_RS01590 (WP_145167764.1, 402 aa), K227x_RS01695 (WP_145167781.1, 423 aa), K227x_RS03160 (WP_145168038.1, 401 aa), K227x_RS03275 (WP_246146470.1, 390 aa), K227x_RS03345 (WP_145177191.1, 377 aa), K227x_RS03395 (WP_246146475.1, 349 aa), K227x_RS03510 (WP_246146821.1, 382 aa), K227x_RS03540 (WP_145168095.1, 337 aa), K227x_RS04720 (WP_145168365.1, 266 aa), K227x_RS04960 (WP_145168447.1, 401 aa), K227x_RS05170 (WP_246146543.1, 330 aa), K227x_RS05600 (WP_145168616.1, 461 aa), K227x_RS07950 (WP_145169019.1, 374 aa), K227x_RS09890 (WP_145169348.1, 337 aa), K227x_RS10785 (WP_246146734.1, 515 aa), K227x_RS11135 (WP_145169560.1, 412 aa), K227x_RS11140 (WP_145169561.1, 413 aa), K227x_RS11290 (WP_145169588.1, 308 aa), K227x_RS13420 (WP_145170152.1, 381 aa), K227x_RS13705 (WP_145170247.1, 408 aa), K227x_RS17145 (WP_145171360.1, 363 aa), K227x_RS18000 (WP_145171646.1, 319 aa), K227x_RS18160 (WP_145171703.1, 164 aa), K227x_RS18670 (WP_145171864.1, 419 aa), K227x_RS18675 (WP_145171866.1, 398 aa), K227x_RS19100 (WP_145171999.1, 355 aa), K227x_RS19275 (WP_145178131.1, 384 aa), K227x_RS19955 (WP_246145984.1, 323 aa), K227x_RS20180 (WP_145172347.1, 403 aa), K227x_RS20435 (WP_246145996.1, 434 aa), K227x_RS20440 (WP_145172435.1, 428 aa), K227x_RS20445 (WP_145172437.1, 416 aa), K227x_RS20835 (WP_145172573.1, 418 aa), K227x_RS23255 (WP_145173514.1, 412 aa), K227x_RS23300 (WP_145173526.1, 410 aa), K227x_RS23390 (WP_145173569.1, 356 aa), K227x_RS23605 (WP_218933485.1, 138 aa), K227x_RS23920 (WP_145173849.1, 165 aa), K227x_RS23930 (WP_145173854.1, 224 aa), K227x_RS23955 (WP_246146159.1, 354 aa), K227x_RS23965 (WP_246146168.1, 372 aa), K227x_RS25325 (WP_145174578.1, 415 aa), K227x_RS26950 (WP_145175339.1, 160 aa), K227x_RS26995 (WP_145175365.1, 171 aa), K227x_RS27655 (WP_145175692.1, 360 aa), K227x_RS27765 (WP_145175747.1, 412 aa), K227x_RS28965 (WP_145176365.1, 416 aa), K227x_RS29095 (WP_145176428.1, 408 aa)
- PulJ, Type II secretion system protein PulJ/XcpW (COG4795): K227x_RS18150 (WP_218933345.1, 150 aa)
- FimV, Type IV pilus assembly protein FimV (COG3170): K227x_RS16540 (WP_145171145.1, 1178 aa)
- PilF, Type IV pilus assembly pilotin PilF, contains TPR repeats (COG3063): K227x_RS04810 (WP_145168392.1, 306 aa), K227x_RS11045 (WP_145169544.1, 766 aa), K227x_RS19070 (WP_145171989.1, 746 aa), K227x_RS19170 (WP_145172022.1, 451 aa), K227x_RS26160 (WP_145174946.1, 952 aa), K227x_RS31085 (WP_246146632.1, 358 aa)
- PilJ, PilJ domain of type IV pilus chemoreceptor PilJ (COG6004): K227x_RS10860 (WP_145169511.1, 457 aa)
- PilT, Type IV pilus retraction ATPase PilT/PilU (COG2805): K227x_RS18595 (WP_145171840.1, 402 aa), K227x_RS20460 (WP_145172443.1, 370 aa)
- PilV, Type IV pilus minor pilin/pseudopilin PilV (COG4967): K227x_RS11305 (WP_145169591.1, 246 aa)
- PilW, Type IV pilus minor pilin/pseudopilin PilW (COG4966): K227x_RS20420 (WP_145172430.1, 806 aa)
Not found in this genome: EpsS (COG6003), GspC (COG3031), GspN (COG6001), GspS (COG6002), ComE (COG4796), PilO (COG3167), PilA (COG4969), PilE (COG4968), PilX (COG4726), PilY1 (COG3419), PilX2 (COG6006), PilY2 (COG6005)
